Organism: Arabidopsis thaliana
Source: PlantRegMap
Method: promoter scan with the factor's binding motif, no further support

Genes with the motif in their promoter (563):
ABCA6, ABCG42, ABCI12, ACLA-1, ACO2, ADR1-L1, AGL66, AGP26, ALF5, APRL5, APT1, ARF1, ARFD1B, AT1G02405, AT1G02410, AT1G02610, AT1G05575, AT1G05700, AT1G07473, AT1G07476, AT1G09250, AT1G10340, AT1G11740, AT1G12030, AT1G12400,
AT1G13470, AT1G14820, AT1G14960, AT1G15810, AT1G16225, AT1G16930, AT1G17600, AT1G17610, AT1G18335, AT1G19210, AT1G19390, AT1G19430, AT1G20870, AT1G20875, AT1G22330, AT1G22550, AT1G22570, AT1G23510, AT1G24200, AT1G24240, AT1G25682, AT1G27180, AT1G27820, AT1G27890, AT1G28510,
AT1G28740, AT1G28750, AT1G28790, AT1G28800, AT1G28830, AT1G28840, AT1G28850, AT1G28860, AT1G28900, AT1G28930, AT1G28940, AT1G28950, AT1G28990, AT1G29179, AT1G30540, AT1G30550, AT1G30720, AT1G30910, AT1G31080, AT1G33250, AT1G33610, AT1G33612, AT1G33880, AT1G33900, AT1G33930,
AT1G34040, AT1G34050, AT1G35040, AT1G35625, AT1G44020, AT1G45015, AT1G45229, AT1G45236, AT1G45238, AT1G45240, AT1G45242, AT1G45246, AT1G48070, AT1G48080, AT1G48220, AT1G49790, AT1G50180, AT1G52000, AT1G52440, AT1G52460, AT1G53325, AT1G53330, AT1G53350, AT1G53610, AT1G53625,
AT1G53633, AT1G53635, AT1G54200, AT1G55980, AT1G56300, AT1G56540, AT1G58808, AT1G59171, AT1G59950, AT1G61353, AT1G61400, AT1G61460, AT1G61470, AT1G62225, AT1G62270, AT1G63230, AT1G63530, AT1G63740, AT1G63750, AT1G64680, AT1G65486, AT1G66090, AT1G66780, AT1G68470, AT1G69900,
AT1G69980, AT1G70185, AT1G70810, AT1G71170, AT1G72060, AT1G72860, AT1G72870, AT1G72950, AT1G76000, AT1G76220, AT1G77122, AT1G78190, AT2G02730, AT2G04090, AT2G04680, AT2G06025, AT2G14160, AT2G15327, AT2G16530, AT2G16595, AT2G19060, AT2G21480, AT2G21550, AT2G21850, AT2G22030,
AT2G22426, AT2G26370, AT2G27590, AT2G27780, AT2G28270, AT2G28770, AT2G28990, AT2G30660, AT2G30840, AT2G32170, AT2G33847, AT2G33890, AT2G33910, AT2G33940, AT2G33970, AT2G35790, AT2G35810, AT2G36255, AT2G36695, AT2G37120, AT2G37680, AT2G39580, AT2G40113, AT2G40205, AT2G40860,
AT2G41810, AT2G43220, AT2G45500, AT2G46160, AT2G46915, AT3G01730, AT3G01740, AT3G03560, AT3G03570, AT3G04721, AT3G05730, AT3G07510, AT3G09480, AT3G09490, AT3G12040, AT3G12050, AT3G12650, AT3G13228, AT3G13500, AT3G14140, AT3G14470, AT3G14740, AT3G15357, AT3G17070, AT3G17225,
AT3G17460, AT3G18640, AT3G18790, AT3G20380, AT3G21990, AT3G22000, AT3G22030, AT3G22053, AT3G22060, AT3G22530, AT3G22850, AT3G23325, AT3G23570, AT3G24360, AT3G25400, AT3G25510, AT3G27416, AT3G27420, AT3G27845, AT3G28490, AT3G29070, AT3G43890, AT3G44400, AT3G45180, AT3G45450,
AT3G46140, AT3G46170, AT3G46480, AT3G47050, AT3G47543, AT3G47550, AT3G48070, AT3G48420, AT3G48710, AT3G49540, AT3G50010, AT3G50190, AT3G50210, AT3G50845, AT3G50860, AT3G51330, AT3G51440, AT3G52302, AT3G52710, AT3G54925, AT3G55410, AT3G57480, AT3G58600, AT3G58610, AT3G58960,
AT3G59695, AT3G60180, AT3G60790, AT3G62200, AT3G62270, AT3G63360, AT4G00955, AT4G02200, AT4G03460, AT4G08360, AT4G08960, AT4G11393, AT4G11630, AT4G11930, AT4G11940, AT4G12010, AT4G13860, AT4G14165, AT4G14805, AT4G15070, AT4G16162, AT4G16195, AT4G17250, AT4G17486, AT4G18000,
AT4G18460, AT4G18465, AT4G20530, AT4G20540, AT4G20550, AT4G20560, AT4G20570, AT4G20580, AT4G20590, AT4G20600, AT4G20610, AT4G20620, AT4G20630, AT4G20640, AT4G20650, AT4G20670, AT4G20680, AT4G22630, AT4G23500, AT4G23515, AT4G26550, AT4G28380, AT4G30150, AT4G32105, AT4G32360,
AT4G32680, AT4G33620, AT4G34035, AT4G34880, AT4G36660, AT4G39560, AT5G04730, AT5G05400, AT5G06190, AT5G06480, AT5G07650, AT5G07770, AT5G08450, AT5G08460, AT5G09630, AT5G10820, AT5G10830, AT5G11325, AT5G11500, AT5G11880, AT5G13950, AT5G14020, AT5G16170, AT5G18160, AT5G18360,
AT5G19221, AT5G19230, AT5G20660, AT5G22560, AT5G23480, AT5G24940, AT5G25010, AT5G25050, AT5G25270, AT5G25440, AT5G25450, AT5G25860, AT5G27010, AT5G27020, AT5G28295, AT5G28320, AT5G28660, AT5G28950, AT5G33330, AT5G35510, AT5G36925, AT5G37210, AT5G38210, AT5G38250, AT5G38610,
AT5G39090, AT5G39250, AT5G39770, AT5G39850, AT5G40510, AT5G40860, AT5G41920, AT5G43440, AT5G43960, AT5G44400, AT5G44585, AT5G44910, AT5G44920, AT5G46780, AT5G47980, AT5G48440, AT5G48770, AT5G48780, AT5G50520, AT5G50630, AT5G51180, AT5G51380, AT5G51410, AT5G52815, AT5G53910,
AT5G53940, AT5G54062, AT5G54370, AT5G55132, AT5G55600, AT5G55610, AT5G56770, AT5G58720, AT5G59500, AT5G59680, AT5G60760, AT5G61470, AT5G63040, AT5G64540, AT5G66240, AT5G66390, AT5G66810, ATSAC1B, BBX13, BIA1, BPEp, BRCC36A, CAF1b, Cand6, CARA,
CARB, CAT2, CAT8, CBL7, CER2, CHX17, ckl4, CLL1, CML37, COAB, COPT5, COX19-2, CPK7, CRK10, CRK11, CRK23, CRK31, CRK34, CYCD2;1, CYP704A2, CYP705A12, CYP705A13, CYP705A25, CYP705A5, CYP705A8,
CYP705A9, CYP71A14, CYP71A20, CYP76C4, CYP81D3, CYP81F3, CYSA, CYT1, DAR6, DREB2C, DTA4, E2F1, EDA3, EDA8, emb1513, emb2739, EMB2744, EMB3137, EMB3147, ERF53, ERS, FBH1, FH19, FKF1, FLA14,
FUR1, GAUT6, GLB3, GLOX1, GUT2, HAE, HAG2, HAOX1, HB26, HCEF1, HCF153, HEXO1, HLECRK, HVA22C, IIL1, INT4, IWS1, KAT3, KCS7, LCR39, LCR80, LCV3, LECRKA4.1, LHCB3, LOV1,
LPA1, LUH, LUL3, LYK3, MAPKKK14, MC2, MED10A, MEE39, MIR173, MIR407, MKS1, MLO14, MLO6, MORF4, MOT1, MRPL11, MS2, MVD1, MYB3R-5, NAC062, NADP-ME4, NIP4;2, NodGS, NRPD2B, NUDT5,
NUDX27, OTP86, PDE149, PDE334, PGL34, PH1, PHT1;9, POLA2, PP2-A3, PP2-A8, PP2-B5, PPI2, PRL, PROPEP3, PRP40A, PRX52, PSF1, PUP8, RABG3E, REM22, RLP13, RLP15, RLP36, RLP9, RNR2A,
RPL12-C, RPM1, RTL1, S6K2, SAE2, SAG24, SCPL19, scpl26, SCRL12, SCRL19, SCRL21, SDH1-2, SDH2-3, SIG2, sks4, SPT42, SRS2, SUMO3, SYP42, TI1, TL29, TLP9, TOM22-V, TPR1, TRX5,
TUA4, UF3GT, UGT71D1, UGT72B3, UMAMIT37, UPS3, UPS5, UXS6, VIP5, WAKL4, WDR5b, WRKY19, XEG113

Regulon: WRKY33 targets
Transcription factor gene: AT2G38470
Family: WRKY
Product: WRKY DNA-binding protein 33
